Cobalamine/B12 biosynthesis in Parvularcula bermudensis HTCC2503

Genome GCF_000152825.2 (Alphaproteobacteria); 4 of 24 orthologous groups present.

- CysG, Uroporphyrinogen-III C-methyltransferase (COG0007; EC 2.1.1.107): PB2503_RS04485 (WP_013300041.1, 468 aa), PB2503_RS13025 (WP_013301728.1, 267 aa)
- CobL, Precorrin-6B methylase 2 (COG2242; EC 2.1.1.132): PB2503_RS10710 (WP_013301277.1, 285 aa)
- CobT2, Cobalamin biosynthesis cobaltochelatase CobT subunit (COG4547; EC 6.6.1.2): PB2503_RS10175 (WP_013301171.1, 629 aa)
- PduO, Cob(II)alamin adenosyltransferase (COG2096; EC 2.5.1.17): PB2503_RS12770 (WP_238525780.1, 191 aa)
Not found in this genome: CobF (COG2243), CobJ (COG1010), CobM (COG2875), CobK (COG2099), CobL (COG2241), CobH (COG2082), CobB (COG1797), CobN (COG1429), BtuR (COG2109), CobQ (COG1492), CbiB (COG1270), CobY (COG2266), CobU (COG2087), CobS (COG0368), CbiK (COG4822), SirB (COG2138), CbiG (COG2073), CbiD (COG1903), CobT (COG2038), CbiZ (COG1865)
